L-tryptophan degradation via kynurenine pathway in Phytohabitans houttuyneae

Class: Amino-acid degradation. Proteins placed by automatic annotation (unreviewed entries).

Sub-pathway: L-kynurenine from L-tryptophan
Step 1 of 2: tryptophan 2,3-dioxygenase (EC 1.13.11.11). Genes: kynA (Phou_068520, A0A6V8KBP8)
  L-tryptophan + O2 = N-formyl-L-kynurenine [RHEA:24536]
